CDP-diacylglycerol biosynthesis in Mycolicibacterium wolinskyi

Class: Phospholipid metabolism. Proteins placed by automatic annotation (unreviewed entries).

Sub-pathway: CDP-diacylglycerol from sn-glycerol 3-phosphate
Step 3 of 3: phosphatidate cytidylyltransferase (EC 2.7.7.41). Genes: AFM11_21420 (A0A132PIB3)
  a 1,2-diacyl-sn-glycero-3-phosphate + CTP + H(+) = a CDP-1,2-diacyl-sn-glycerol + diphosphate [RHEA:16229]
